# Nucleotide excision repair - Sphingomonas lindongxini LY29
KEGG pathway slid03420
Organism: Sphingomonas lindongxini LY29 (Prokaryotes > Bacteria > Alphaproteobacteria > Sphingomonadales)
Projected from a reference pathway through KEGG orthologs, so not all of it need apply to this organism.
Only part of this genome's gene assignments is listed here.
Class: Genetic Information Processing > Replication and repair

[Genes]
uvrB (SH584_09075): excinuclease ABC subunit B [K03702]
